Organism: Shimwellia blattae DSM 4481 = NBRC 105725. Proteins placed by automatic annotation (unreviewed entries).

Sub-pathway: alpha-ribazole from 5,6-dimethylbenzimidazole
Step 1 of 2: nicotinate-nucleotide--dimethylbenzimidazole phosphoribosyltransferase (EC 2.4.2.21). Genes: cobT (EBL_c14950, I2B7U3)
  5,6-dimethylbenzimidazole + nicotinate beta-D-ribonucleotide = alpha-ribazole 5'-phosphate + nicotinate + H(+) [RHEA:11196]

Pathway: alpha-ribazole biosynthesis (nucleoside biosynthesis) in Shimwellia blattae DSM 4481 = NBRC 105725.
